One subsystem of EMBL GEMs Phormidesmis priestleyi ULC007, a genome-scale metabolic model of Phormidesmis priestleyi ULC007: 10 reactions and 8 genes.
The model file names no subsystems; reactions are grouped by the subsystem or pathway that their identifiers have in BiGG, VMH, KEGG or MetaCyc, so a group may be only a fragment of its pathway.

- L-Homoserine + Succinyl-CoA => CoA + O-Succinyl-L-homoserine in the cytosol. Homoserine O-succinyltransferase (EC 2.3.1.46), no gene assigned.
- S-Adenosyl-L-homocysteine + H2O <=> Adenosine + L-Homocysteine in the cytosol. Adenosylhomocysteinase (EC 3.3.1.1), encoded by WP_073072460.1.
- 5-Methyltetrahydrofolate + L-Homocysteine => H+ + L-Methionine + 5,6,7,8-Tetrahydrofolate in the cytosol. Methionine synthase (EC 2.1.1.13), encoded by WP_073071920.1.
- ATP + H2O + L-Methionine => S-Adenosyl-L-methionine + Phosphate + Diphosphate in the cytosol. Methionine adenosyltransferase (EC 2.5.1.6), encoded by WP_073073569.1.
- S-Adenosyl-L-methionine + Cytosine <=> S-Adenosyl-L-homocysteine + H+ + 5-Methylcytosine in the cytosol. Cytosine 5 methyltransferase (EC 2.1.1.37), no gene assigned.
- H2O + L-Methionine => 2-Oxobutanoate + Ammonium + Methanethiol in the cytosol. Methionine g lyase (EC 4.4.1.11), encoded by WP_073075287.1.
- Hydrogen peroxide + L-Methionine => H2O + L-Methionine Sulfoxide in the cytosol. Methionine oxidation (spontaneous), spontaneous (no gene).
- L-Methionine Sulfoxide + Reduced thioredoxin => H2O + L-Methionine + Oxidized thioredoxin in the cytosol. L-methionine-S-oxide reductase (EC 1.8.4.14), encoded by WP_073070750.1 and WP_073071579.1.
- Hydrogen peroxide + L-Methionine => H2O + L-methionine-R-sulfoxide in the cytosol. Methionine oxidation 2 (spontaneous), spontaneous (no gene).
- L-methionine-R-sulfoxide + Reduced thioredoxin => H2O + L-Methionine + Oxidized thioredoxin in the cytosol. L-methionine-R-sulfoxide reductase (EC 1.8.4.14), encoded by WP_073074582.1 or (WP_073070750.1 and WP_073074582.1) or (WP_073070750.1 and WP_073074973.1).

Subsystem: Methionine Metabolism